MapMan bin: Cytoskeleton organisation > microfilament network > actin polymerisation
Species: Triticum dicoccoides
Database: MapMan bin assignment (PLAZA 5.0)
Identifier: 20.2.2
Parent bin: Cytoskeleton organisation > microfilament network
Child terms with annotated genes: Cytoskeleton organisation > microfilament network > actin polymerisation > Arp2/3 actin polymerization initiation complex (22); Cytoskeleton organisation > microfilament network > actin polymerisation > SCAR/WAVE ARP2/3-activating complex (17); Cytoskeleton organisation > microfilament network > actin polymerisation > profilin actin nucleation protein (8); Cytoskeleton organisation > microfilament network > actin polymerisation > fimbrin actin-crosslinking factor (10); Cytoskeleton organisation > microfilament network > actin polymerisation > villin actin-crosslinking factor (12); Cytoskeleton organisation > microfilament network > actin polymerisation > formin actin filament elongation factor activities (26); Cytoskeleton organisation > microfilament network > actin polymerisation > actin capping protein heterodimer (4); Cytoskeleton organisation > microfilament network > actin polymerisation > actin-depolymerizing factor (ADF) (20)

Cytoskeleton organisation > microfilament network > actin polymerisation > Arp2/3 actin polymerization initiation complex (22):
LOC119268528, LOC119276425, LOC119277650, LOC119287397, LOC119316996, LOC119318534, LOC119323533, LOC119330367, LOC119336144, LOC119353283, LOC119355883, LOC119362406, TRIDC1BG073500, TRIDC2BG036790, TRIDC2BG058240, TRIDC3AG053130, TRIDC4BG034540, TRIDC5BG080260, TRIDC7AG067550, TRIDC7AG072910, TRIDC7BG061510, TRIDC7BG069000

Cytoskeleton organisation > microfilament network > actin polymerisation > SCAR/WAVE ARP2/3-activating complex (17):
- LOC119267515 (SCAR-like protein 2)
- LOC119276313 (probable protein ABIL1)
- TRIDC3AG043970
- LOC119341941 (putative protein ABIL2)
- TRIDC3AG052280
- LOC119296375 (SCAR-like protein 1)
- TRIDC4AG015870
- LOC119291742 (protein PIR-like)
- TRIDC3AG033680
- LOC119354055 (protein BRICK1)
- TRIDC2BG029740
- LOC119277059 (probable protein ABIL5)
- LOC119303775 (SCAR-like protein 1)
- LOC119329104 (probable protein NAP1)
- TRIDC1AG007630
- LOC119275449 (SCAR-like protein 2)
- LOC119312474 (SCAR-like protein 1)

Cytoskeleton organisation > microfilament network > actin polymerisation > profilin actin nucleation protein (8):
LOC119267218, TRIDC1BG057520, LOC119341151, TRIDC1AG050700, LOC119271905, LOC119281478, LOC119332117, LOC119275083

Cytoskeleton organisation > microfilament network > actin polymerisation > fimbrin actin-crosslinking factor (10):
- TRIDC6BG037930
- LOC119316868 (fimbrin-5-like)
- LOC119331718 (fimbrin-4-like)
- LOC119326344 (fimbrin-5-like)
- TRIDC6AG030670
- LOC119275937 (fimbrin-2-like)
- LOC119322482 (fimbrin-4-like)
- LOC119317674 (fimbrin-4-like)
- TRIDC7BG019840
- TRIDC3AG028650

Cytoskeleton organisation > microfilament network > actin polymerisation > villin actin-crosslinking factor (12):
LOC119270697 LOC119356290 LOC119365472 TRIDC1AG017100 TRIDC1BG017800 TRIDC3AG069690 TRIDC3BG078970 TRIDC3BG085240 TRIDC4AG023750 TRIDC4BG027600 TRIDC7AG068990 TRIDC7BG063390

Cytoskeleton organisation > microfilament network > actin polymerisation > formin actin filament elongation factor activities (26):
- LOC119299671 (formin-like protein 12)
- LOC119302488 (formin-like protein 15)
- LOC119315391 (formin-like protein 10)
- LOC119323365 (Actin-binding FH2/DRF autoregulatory protein)
- LOC119323384 (formin-like protein 6)
- LOC119350113 (formin-like protein 14)
- LOC119354245 (formin-like protein 11)
- LOC119363756 (formin-like protein 6)
- TRIDC1AG001200
- TRIDC1BG065420
- TRIDC2AG004740
- TRIDC2AG024850
- TRIDC2AG047670
- TRIDC2AG056000
- TRIDC2BG005240
- TRIDC2BG028180
- TRIDC2BG050150
- TRIDC2BG058880
- TRIDC3AG056610
- TRIDC3BG063460
- TRIDC4AG006530
- TRIDC5BG013580
- TRIDC5BG049390
- TRIDC6AG046940
- TRIDC6BG024060
- TRIDC6BG054740

Cytoskeleton organisation > microfilament network > actin polymerisation > actin capping protein heterodimer (4):
CPA, LOC119285773, TRIDC2BG016490, TRIDC4BG030140

Cytoskeleton organisation > microfilament network > actin polymerisation > actin-depolymerizing factor (ADF) (20):
- LOC119303812 (actin-depolymerizing factor 3-like)
- TRIDC4AG010400
- LOC119303810 (actin-depolymerizing factor 3-like)
- LOC119326072 (actin-depolymerizing factor 1-like)
- LOC119365269 (actin-depolymerizing factor 6-like)
- LOC119319369 (actin-depolymerizing factor 1)
- TRIDC2BG035660
- TRIDC5AG060280
- LOC119291026 (actin-depolymerizing factor 5)
- TRIDC5AG068340
- TRIDC2AG059300
- TRIDC1BG033110
- TRIDC1AG004410
- TRIDC5BG073590
- LOC119312517 (actin-depolymerizing factor 3-like)
- LOC119312033 (actin-depolymerizing factor 2-like)
- TRIDC2AG031240
- TRIDC1BG005670
- LOC119312514 (actin-depolymerizing factor 3-like)
- TRIDC1AG027770
